Organism: Xiphophorus couchianus. Proteins placed by automatic annotation (unreviewed entries).

Sub-pathway: (S)-lactate from pyruvate
Step 1 of 1: L-lactate dehydrogenase (EC 1.1.1.27). Genes: ENSXCOG00000003120.1 (A0A3B5KZJ3), ENSXCOG00000020818.1 (A0A3B5MVQ2)
  (S)-lactate + NAD(+) = pyruvate + NADH + H(+) [RHEA:23444]

Pathway: pyruvate fermentation to lactate (fermentation) in Xiphophorus couchianus.
